Carbohydrate-active enzymes of one genome, by CAZy family (JGI protein ids).
Glycoside Hydrolases (GH) in 123 proteins; GlycosylTransferases (GT) in 99 proteins; Carbohydrate Esterases (CE) in 3 proteins; Auxiliary Activitys (AA) in 27 proteins; Carbohydrate-Binding Modules (CBM) in 14 proteins

GH1
  442622
  442607
GH2
  439139
  476098
  417767
  458149
  441751
GH3
  457381
  77649
  403109
  441444
  411900
  446004
  473213
  462442
  450128
GH5
  176468
  447933
  424604
  377689
  478718
  374462
  419680
GH13
  457516
  457586
  340488
  450273
  457834
  371673
  457507
  456914
  450374
  402888
  31907
  233728
  366548
  460808
  412121
  469434
  434264
  473384
  434446
  370345
GH13+GH133
  379439
GH15
  433551
GH16
  472402
  350892
  245871
  360271
GH17
  434058
  440247
  434928
  431880
GH18
  181246
  391073
  429484
  406297
  428415
  244207
GH18+CBM19
  181230
GH27
  434481
  216867
  25144
  467267
  457580
GH31
  473512
  411403
  428900
  62592
  260120
  436841
  371798
GH32
  400480
  386081
  438108
  83067
  208382
  257665
  432638
GH32+CBM38
  418113
  170318
  458743
GH32+CBM38+GH32
  460672
GH33
  64038
GH35
  359480
GH36
  264235
  379649
  443700
  368910
  217844
GH37
  432019
GH38
  419755
GH47
  429982
  420172
  405975
  431598
GH49
  445442
  170279
GH63
  359505
GH65
  438288
GH72
  1185
  431314
  455026
GH76
  439666
  423926
  439519
  438000
GH81
  372095
  444317
  365663
GH85
  381842
GH125
  360599
GH132
  398738
  436630
GH172
  403778
  473363
GH184
  411433
GHnc
  196422
  459484
  459768
GT1
  444074
  439464
  442111
  446567
  367537
GT2
  453903
  422300
  455234
  359343
  393814
  421180
  359608
  363710
  414408
GT3
  401010
GT4
  478016
  436681
  411163
  419797
  448635
GT8
  224066
  438585
  199642
  393611
GT8+GT64
  430001
GT15
  426557
  422206
  421549
  442578
  449411
  437388
  446195
  421552
  449669
  336774
GT20
  429947
  426961
  372629
GT21
  377649
GT22
  402699
  419669
  444490
  383333
GT24
  428052
GT32
  440250
  435313
  371013
  277040
  371238
  174772
  370176
GT33
  474613
GT34
  366962
  399881
  420495
  376194
  410729
  366935
GT35
  425982
GT39
  436558
  415208
  431507
GT41
  375949
GT48
  408770
GT50
  432209
GT57
  428512
  429657
GT58
  143102
GT59
  429976
GT62
  423504
  440703
  420470
GT66
  425261
GT69
  265432
  473496
  225550
GT71
  145976
  443977
GT76
  439465
GT90
  398268
GTnc
  370418
  464981
  445395
  369380
  442105
  300027
  423378
  434285
  443598
  298542
  431745
  423376
  438852
  370206
  12042
  434284
  410419
  411097
CE3
  443120
CE4
  423845
AA1
  433573
  445768
  370296
  288439
  91928
  239083
  442854
  449493
  440899
  412052
  467540
AA2
  429872
  428286
AA3
  411642
  431661
  419455
  411876
  450294
  174577
AA6
  174501
  473553
  409646
  247972
  434680
  247978
AA9
  433432
CBM18+CBM18+CBM18+AA5
  421281
CBM18+CBM18+CE4
  355915
CBM18+GH16
  402275
CBM21
  414208
CBM48
  365809
  411009
  452556
CBM48+GH13
  116968
CBM50
  430458

Together, these records describe Lipomyces starkeyi CBS 7536 v1.0 (Lst7536_1).